MapMan bin: amino acid metabolism > synthesis > aromatic aa > chorismate > 5-enolpyruvylshikimate-3-phosphate synthase
Species: Chlamydomonas reinhardtii
Database: MapMan bin assignment (MapMan 3, JGI v5.5)
Identifier: 13.1.6.1.6
Parent bin: amino acid metabolism > synthesis > aromatic aa > chorismate

Genes assigned to this bin (1):
- CHLRE_03g181300v5 (uncharacterized protein)
